(R)-noradrenaline biosynthesis in Syrrhaptes paradoxus

Class: Catecholamine biosynthesis. Proteins placed by automatic annotation (unreviewed entries).

Sub-pathway: (R)-noradrenaline from dopamine
Step 1 of 1: dopamine beta-monooxygenase (EC 1.14.17.1). Genes: Dbh (SYRPAR_R03777, A0A7L3BJJ2)
  dopamine + 2 L-ascorbate + O2 = (R)-noradrenaline + 2 monodehydro-L-ascorbate radical + H2O [RHEA:19117]
